Nucleotide Metabolism in Mycobacterium insubricum DSM 45130
Subsystem of EMBL GEMs Mycobacterium insubricum DSM 45130, a genome-scale metabolic model of Mycobacterium insubricum DSM 45130. It holds 3 reactions and 3 genes.
The model file names no subsystems; reactions are grouped by the subsystem or pathway that their identifiers have in BiGG, VMH, KEGG or MetaCyc, so a group may be only a fragment of its pathway.

- AMP + Inorganic triphosphate ⇌ ADP + Diphosphate in the cytosol. Adenylate kinase (Inorganic triphosphate) (EC 2.7.4.3), encoded by WP_083031284.1.
- ATP + Ammonium + UTP → ADP + CTP + 2 H+ + Phosphate in the cytosol. CTP synthase  NH3 (EC 6.3.4.2), encoded by WP_083029060.1.
- H+ + H2O + 5-Methylcytosine ⇌ Ammonium + Thymine in the cytosol. 5-Methylcytosine aminohydrolase (EC 3.5.4.1), encoded by WP_083031568.1.

Genes: WP_083031284.1, WP_083029060.1, WP_083031568.1